Chromatin organisation > post-translational histone modification > histone acetylation > NuA4 histone acetyltransferase complex > helicase component RVB
Cucumis sativus, MapMan bin assignment (MapMan store resource 536)

Identifier: 12.3.2.1.4
Parent bin: Chromatin organisation > post-translational histone modification > histone acetylation > NuA4 histone acetyltransferase complex

Genes assigned to this bin (2):
- csav3_6g044230
- csav3_3g041050
